Pathway: Aminoacyl-tRNA biosynthesis - Litchfieldia suaedae
KEGG pathway csua00970
Organism: Litchfieldia suaedae (Prokaryotes > Bacteria > Bacilli > Litchfieldia)
The steps and any description are KEGG's general ones. This genome's genes are matched to them by orthology.
Class: Genetic Information Processing > Translation

Reactions
  L-Tyrosine => L-Tyrosyl-tRNA(Tyr). ATP + L-Tyrosine + tRNA(Tyr) <=> AMP + Diphosphate + L-Tyrosyl-tRNA(Tyr) (R02918, EC 6.1.1.1). Catalysed by tyrosyl-tRNA synthetase: IM538_18910, IM538_19365.
  L-Alanine => L-Alanyl-tRNA. ATP + L-Alanine + tRNA(Ala) <=> AMP + Diphosphate + L-Alanyl-tRNA (R03038, EC 6.1.1.7). Catalysed by alanyl-tRNA synthetase: IM538_11550, alaS (IM538_17755).
  L-Arginine => L-Arginyl-tRNA(Arg). ATP + L-Arginine + tRNA(Arg) <=> AMP + Diphosphate + L-Arginyl-tRNA(Arg) (R03646, EC 6.1.1.19). Catalysed by arginyl-tRNA synthetase: IM538_14380, IM538_22810.
  L-Asparagine => L-Asparaginyl-tRNA(Asn). ATP + L-Asparagine + tRNA(Asn) <=> AMP + Diphosphate + L-Asparaginyl-tRNA(Asn) (R03648, EC 6.1.1.22). Catalysed by asparaginyl-tRNA synthetase: asnS (IM538_01385).
  L-Asparaginyl-tRNA(Asn) => L-Aspartyl-tRNA(Asn). L-Asparaginyl-tRNA(Asn) + L-Glutamate + Orthophosphate + ADP <=> L-Aspartyl-tRNA(Asn) + L-Glutamine + ATP + H2O (R04212, EC 6.3.5.6). Catalysed by aspartyl-tRNA(Asn)/glutamyl-tRNA(Gln) amidotransferase subunit A: gatA (IM538_01585); aspartyl-tRNA(Asn)/glutamyl-tRNA(Gln) amidotransferase subunit B: gatB (IM538_01590); aspartyl-tRNA(Asn)/glutamyl-tRNA(Gln) amidotransferase subunit C: gatC (IM538_01580).
  L-Cysteine => L-Cysteinyl-tRNA(Cys). ATP + L-Cysteine + tRNA(Cys) <=> AMP + Diphosphate + L-Cysteinyl-tRNA(Cys) (R03650, EC 6.1.1.16). Catalysed by cysteinyl-tRNA synthetase: cysS (IM538_00625).
  L-Glutamate => L-Glutamyl-tRNA(Gln). ATP + L-Glutamate + tRNA(Gln) <=> AMP + Diphosphate + L-Glutamyl-tRNA(Gln) (R03651, EC 6.1.1.24). Catalysed by nondiscriminating glutamyl-tRNA synthetase: IM538_00615.
  L-Glutamine => Glutaminyl-tRNA. ATP + L-Glutamine + tRNA(Gln) <=> AMP + Diphosphate + Glutaminyl-tRNA (R03652, EC 6.1.1.18). Catalysed by glutaminyl-tRNA synthetase: IM538_02085.
  Glutaminyl-tRNA => L-Glutamyl-tRNA(Gln). Glutaminyl-tRNA + L-Glutamate + Orthophosphate + ADP <=> L-Glutamyl-tRNA(Gln) + L-Glutamine + ATP + H2O (R03905, EC 6.3.5.7). Catalysed by aspartyl-tRNA(Asn)/glutamyl-tRNA(Gln) amidotransferase subunit A: gatA; aspartyl-tRNA(Asn)/glutamyl-tRNA(Gln) amidotransferase subunit B: gatB; aspartyl-tRNA(Asn)/glutamyl-tRNA(Gln) amidotransferase subunit C: gatC.
  Glycine => Glycyl-tRNA(Gly). ATP + Glycine + tRNA(Gly) <=> AMP + Diphosphate + Glycyl-tRNA(Gly) (R03654, EC 6.1.1.14). Catalysed by glycyl-tRNA synthetase alpha chain: glyQ (IM538_17400); glycyl-tRNA synthetase beta chain: IM538_17395.
  L-Histidine => L-Histidyl-tRNA(His). ATP + L-Histidine + tRNA(His) <=> AMP + Diphosphate + L-Histidyl-tRNA(His) (R03655, EC 6.1.1.21). Catalysed by histidyl-tRNA synthetase: IM538_17835.
  L-Isoleucine => L-Isoleucyl-tRNA(Ile). ATP + L-Isoleucine + tRNA(Ile) <=> AMP + Diphosphate + L-Isoleucyl-tRNA(Ile) (R03656, EC 6.1.1.5). Catalysed by isoleucyl-tRNA synthetase: ileS (IM538_10470), IM538_11985.
  L-Leucine => L-Leucyl-tRNA. ATP + L-Leucine + tRNA(Leu) <=> AMP + Diphosphate + L-Leucyl-tRNA (R03657, EC 6.1.1.4). Catalysed by leucyl-tRNA synthetase: IM538_19245.
  L-Lysine => L-Lysyl-tRNA. ATP + L-Lysine + tRNA(Lys) <=> AMP + Diphosphate + L-Lysyl-tRNA (R03658, EC 6.1.1.6). Catalysed by lysyl-tRNA synthetase, class II: lysS (IM538_00485).
  L-Methionine => L-Methionyl-tRNA. ATP + L-Methionine + tRNA(Met) <=> AMP + Diphosphate + L-Methionyl-tRNA (R03659, EC 6.1.1.10). Catalysed by methionyl-tRNA synthetase: metG (IM538_00255).
  L-Methionyl-tRNA + 10-Formyltetrahydrofolate <=> Tetrahydrofolate + N-Formylmethionyl-tRNA (R03940, EC 2.1.2.9). Catalysed by methionyl-tRNA formyltransferase: IM538_10585.
  L-Phenylalanine => L-Phenylalanyl-tRNA(Phe). ATP + L-Phenylalanine + tRNA(Phe) <=> AMP + Diphosphate + L-Phenylalanyl-tRNA(Phe) (R03660, EC 6.1.1.20). Catalysed by phenylalanyl-tRNA synthetase alpha chain: pheS (IM538_18385); phenylalanyl-tRNA synthetase beta chain: IM538_18380.
  L-Proline => L-Prolyl-tRNA(Pro). ATP + L-Proline + tRNA(Pro) <=> AMP + Diphosphate + L-Prolyl-tRNA(Pro) (R03661, EC 6.1.1.15). Catalysed by prolyl-tRNA synthetase: IM538_11015.
  L-Serine => L-Seryl-tRNA(Ser). ATP + L-Serine + tRNA(Ser) <=> AMP + Diphosphate + L-Seryl-tRNA(Ser) (R03662, EC 6.1.1.11). Catalysed by seryl-tRNA synthetase: serS (IM538_00100).
  L-Threonine => L-Threonyl-tRNA(Thr). ATP + L-Threonine + tRNA(Thr) <=> AMP + Diphosphate + L-Threonyl-tRNA(Thr) (R03663, EC 6.1.1.3). Catalysed by threonyl-tRNA synthetase: thrS (IM538_08710), thrS (IM538_18445).
  L-Tryptophan => L-Tryptophanyl-tRNA(Trp). ATP + L-Tryptophan + tRNA(Trp) <=> AMP + Diphosphate + L-Tryptophanyl-tRNA(Trp) (R03664, EC 6.1.1.2). Catalysed by tryptophanyl-tRNA synthetase: trpS (IM538_05405).
  L-Valine => L-Valyl-tRNA(Val). ATP + L-Valine + tRNA(Val) <=> AMP + Diphosphate + L-Valyl-tRNA(Val) (R03665, EC 6.1.1.9). Catalysed by valyl-tRNA synthetase: IM538_18145.
  L-Aspartate => L-Aspartyl-tRNA(Asp). tRNA(Asp) + L-Aspartate + ATP <=> L-Aspartyl-tRNA(Asp) + Diphosphate + AMP (R05577, EC 6.1.1.12). Catalysed by aspartyl-tRNA synthetase: aspS (IM538_17830).
  L-Glutamate => L-Glutamyl-tRNA(Glu). tRNA(Glu) + L-Glutamate + ATP <=> L-Glutamyl-tRNA(Glu) + Diphosphate + AMP (R05578, EC 6.1.1.17, 6.1.1.24). Catalysed by glutamyl-tRNA synthetase: IM538_13135; nondiscriminating glutamyl-tRNA synthetase: IM538_00615.
  L-Serine => L-Seryl-tRNA(Sec). ATP + L-Serine + tRNA(Sec) <=> AMP + Diphosphate + L-Seryl-tRNA(Sec) (R08218, EC 6.1.1.11). Catalysed by seryl-tRNA synthetase: serS.
  L-Seryl-tRNA(Sec) => L-Selenocysteinyl-tRNA(Sec). L-Seryl-tRNA(Sec) + Selenophosphoric acid <=> L-Selenocysteinyl-tRNA(Sec) + Orthophosphate (R08219, EC 2.9.1.1). Catalysed by L-seryl-tRNA(Ser) seleniumtransferase: IM538_11420.

Other genes on the map
  IM538_16715: tRNA-Arg [K14219]
  IM538_01245: tRNA-Asp [K14221]
  IM538_16690: tRNA-Cys [K14222]
  IM538_19670: tRNA-Ile [K14227]
  IM538_02810: tRNA-Phe [K14231]
  IM538_02825: tRNA-Trp [K14235]
